Phospholipid metabolism in Mesorhizobium wenxiniae

Class: Lipid metabolism. Proteins placed by automatic annotation (unreviewed entries).

Member: acyl phosphate:glycerol-3-phosphate acyltransferase (EC 2.3.1.275). Genes: plsY (CIT31_22335, A0A271KBU1)
  an acyl phosphate + sn-glycerol 3-phosphate = a 1-acyl-sn-glycero-3-phosphate + phosphate [RHEA:34075]
Member: phosphate acyltransferase (EC 2.3.1.274). Genes: plsX (CIT31_31415, A0A271K9U5)
  a fatty acyl-[ACP] + phosphate = an acyl phosphate + holo-[ACP] [RHEA:42292]
